A KEGG organism pathway
Organism: Dissulfurimicrobium hydrothermale (Prokaryotes > Bacteria > Deltaproteobacteria > Dissulfurimicrobium)
Genes are placed on KEGG's reference pathway by orthology. The organism may not use every step.

## Reaction sequence 1 (genes listed for only part of it)
Step 1: Formaldehyde => Glycerone. Reaction R01440. No gene is listed for this step.
Step 2: Glycerone => Glycerone phosphate. Reaction R01011. No gene is listed for this step.
Step 3: Glycerone phosphate <=> D-Fructose 1,6-bisphosphate. D-Fructose 1,6-bisphosphate <=> Glycerone phosphate + D-Glyceraldehyde 3-phosphate (R01068, EC 4.1.2.13). Catalysed by fructose-bisphosphate aldolase, class II: fba (LGS26_02340), LGS26_03835.
Step 4: D-Fructose 1,6-bisphosphate => D-Fructose 6-phosphate. D-Fructose 1,6-bisphosphate + H2O <=> D-Fructose 6-phosphate + Orthophosphate (R00762, EC 3.1.3.11). Catalysed by fructose-1,6-bisphosphatase II: glpX (LGS26_02360); fructose-1,6-bisphosphatase I: fbp (LGS26_09055).

## Further reactions
- Glycine => L-Serine. 5,10-Methylenetetrahydrofolate + Glycine + H2O <=> Tetrahydrofolate + L-Serine (R00945, EC 2.1.2.1). Catalysed by glycine hydroxymethyltransferase: LGS26_04915.
- 2-Phospho-D-glycerate <=> Phosphoenolpyruvate. 2-Phospho-D-glycerate <=> Phosphoenolpyruvate + H2O (R00658, EC 4.2.1.11). Catalysed by enolase 1/2/3: eno (LGS26_04420).
- Oxaloacetate => (S)-Malate. (S)-Malate + NAD+ <=> Oxaloacetate + NADH + H+ (R00342, EC 1.1.1.37). Catalysed by malate dehydrogenase: mdh (LGS26_02985).
- Coenzyme M 7-mercaptoheptanoylthreonine-phosphate heterodisulfide => Coenzyme B + Coenzyme M. Coenzyme B + Coenzyme M + 2 Oxidized ferredoxin <=> Coenzyme M 7-mercaptoheptanoylthreonine-phosphate heterodisulfide + 2 Reduced ferredoxin + 2 H+ (R11931, EC 1.8.7.3). Catalysed by heterodisulfide reductase subunit A2: LGS26_01945, LGS26_05780, LGS26_05785, LGS26_08860.
- Coenzyme M 7-mercaptoheptanoylthreonine-phosphate heterodisulfide => Coenzyme B + Coenzyme M. Coenzyme B + Coenzyme M + 2 Coenzyme F420 + 2 Reduced ferredoxin + 2 H+ <=> Coenzyme M 7-mercaptoheptanoylthreonine-phosphate heterodisulfide + 2 Reduced coenzyme F420 + 2 Oxidized ferredoxin (R11928, EC 1.8.98.4). Catalysed by heterodisulfide reductase subunit A2: LGS26_01945, LGS26_05780, LGS26_05785, LGS26_08860.
- Coenzyme M 7-mercaptoheptanoylthreonine-phosphate heterodisulfide => Coenzyme B + Coenzyme M. Coenzyme B + Coenzyme M + 2 Reduced ferredoxin + 2 H+ <=> Coenzyme M 7-mercaptoheptanoylthreonine-phosphate heterodisulfide + 2 Oxidized ferredoxin + 2 Hydrogen (R11943, EC 1.8.98.5). Catalysed by heterodisulfide reductase subunit A2: LGS26_01945, LGS26_05780, LGS26_05785, LGS26_08860; F420-non-reducing hydrogenase iron-sulfur subunit: LGS26_01930, LGS26_01940, LGS26_08855.
- Coenzyme M 7-mercaptoheptanoylthreonine-phosphate heterodisulfide => Coenzyme B + Coenzyme M. Coenzyme B + Coenzyme M + 2 Reduced ferredoxin + 2 CO2 + 2 H+ <=> Coenzyme M 7-mercaptoheptanoylthreonine-phosphate heterodisulfide + 2 Oxidized ferredoxin + 2 Formate (R11944, EC 1.8.98.6). Catalysed by heterodisulfide reductase subunit A2: LGS26_01945, LGS26_05780, LGS26_05785, LGS26_08860; F420-non-reducing hydrogenase iron-sulfur subunit: LGS26_01930, LGS26_01940, LGS26_08855.
- Acetate <=> Acetyl-CoA. ATP + Acetate + CoA <=> AMP + Diphosphate + Acetyl-CoA (R00235, EC 6.2.1.1). Catalysed by acetyl-CoA synthetase: acs (LGS26_05510).
- Acetyl-CoA => 5-Methyl-5,6,7,8-tetrahydromethanopterin. Acetyl-CoA + 5,6,7,8-Tetrahydromethanopterin <=> CoA + 5-Methyl-5,6,7,8-tetrahydromethanopterin + CO (R09096). Catalysed by acetyl-CoA decarbonylase/synthase, CODH/ACS complex subunit gamma: LGS26_01910.
- (2R)-3-Sulfolactate => 3-Sulfopyruvate. (2R)-3-Sulfolactate + NAD+ <=> 3-Sulfopyruvate + NADH + H+ (R07136, EC 1.1.1.37). Catalysed by malate dehydrogenase: mdh.
- D-Fructose 6-phosphate => D-Fructose 1,6-bisphosphate. ATP + D-Fructose 6-phosphate <=> ADP + D-Fructose 1,6-bisphosphate (R00756, EC 2.7.1.11). Catalysed by 6-phosphofructokinase 1: LGS26_09610.
- 3-Phospho-D-glycerate => 3-Phosphonooxypyruvate. 3-Phospho-D-glycerate + NAD+ <=> 3-Phosphonooxypyruvate + NADH + H+ (R01513, EC 1.1.1.95). Catalysed by D-3-phosphoglycerate dehydrogenase / 2-oxoglutarate reductase: serA (LGS26_09635).
- CO2 <=> CO. CO + H2O + 2 Oxidized ferredoxin <=> CO2 + 2 Reduced ferredoxin + 2 H+ (R07157, EC 1.2.7.4). Catalysed by anaerobic carbon-monoxide dehydrogenase catalytic subunit: cooS (LGS26_01950).
- CO => Acetyl-CoA. Acetyl-CoA + Tetrahydrosarcinapterin <=> CoA + 5-Methyl-H4SPT + CO (R10219). Catalysed by acetyl-CoA decarbonylase/synthase, CODH/ACS complex subunit gamma: LGS26_01910.
- L-Serine => 5,10-Methylenetetrahydromethanopterin. L-Serine + 5,6,7,8-Tetrahydromethanopterin <=> 5,10-Methylenetetrahydromethanopterin + Glycine + H2O (R09099, EC 2.1.2.1). Catalysed by glycine hydroxymethyltransferase: LGS26_04915.
- 2-Phospho-D-glycerate <=> 3-Phospho-D-glycerate (R01518, EC 5.4.2.12). Catalysed by 2,3-bisphosphoglycerate-independent phosphoglycerate mutase: gpmI (LGS26_02480); 2,3-bisphosphoglycerate-independent phosphoglycerate mutase: LGS26_04575.
- CO2 => Formate. Formate + NADP+ <=> CO2 + NADPH + H+ (R00134, EC 1.17.1.10). Catalysed by formate dehydrogenase (NADP+) alpha subunit: fdhF (LGS26_01895).
- Formate => CO2. Formate + NAD+ <=> H+ + CO2 + NADH (R00519, EC 1.17.1.9). Catalysed by formate dehydrogenase major subunit: LGS26_01380.
- Acetyl-CoA => Pyruvate. 2 Reduced ferredoxin + Acetyl-CoA + CO2 + 2 H+ <=> 2 Oxidized ferredoxin + Pyruvate + CoA (R01196, EC 1.2.7.1). Catalysed by pyruvate ferredoxin oxidoreductase alpha subunit: porA (LGS26_04520); pyruvate ferredoxin oxidoreductase beta subunit: LGS26_04525; pyruvate ferredoxin oxidoreductase delta subunit: LGS26_04515; 2-oxoisovalerate/pyruvate ferredoxin oxidoreductase gamma subunit: LGS26_04510.
- Pyruvate => Phosphoenolpyruvate. ATP + Pyruvate + H2O <=> AMP + Phosphoenolpyruvate + Orthophosphate (R00199, EC 2.7.9.2). Catalysed by pyruvate, water dikinase: ppsA (LGS26_06715), LGS26_08740, LGS26_08745, LGS26_08765, LGS26_09240.

## Compounds on the reference map, across all species
CO2; Pyruvate; Acetyl-CoA; Acetate; Oxaloacetate; Glycine; Glyoxylate; Formate; L-Serine; Formaldehyde; Phosphoenolpyruvate; L-Tyrosine; D-Fructose 6-phosphate; Tetrahydrofolate; Glycerone phosphate; D-Glyceraldehyde 3-phosphate; Methanol; 5,10-Methylenetetrahydrofolate; (S)-Malate; Hydroxypyruvate; Glycerone; 3-Phospho-D-glycerate; D-Ribulose 5-phosphate; Methylamine; Acetyl phosphate; D-Xylulose 5-phosphate; CO; D-Glycerate; 2-Oxoadipate; D-Fructose 1,6-bisphosphate; Tyramine; Dimethylamine; Trimethylamine; Sulfoacetaldehyde; 2-Phospho-D-glycerate; Methanofuran; Coenzyme F420; Formylmethanofuran; O-Phospho-L-serine; S-Formylglutathione; N-Methyl-L-glutamate; Reduced coenzyme F420; Trimethylamine N-oxide; 5,6,7,8-Tetrahydromethanopterin; 5-Formyl-5,6,7,8-tetrahydromethanopterin; Methane; 3-Phosphonooxypyruvate; Coenzyme M; 2-(Methylthio)ethanesulfonate; 5,10-Methenyltetrahydromethanopterin; L-Malyl-CoA; 5,10-Methylenetetrahydromethanopterin; 5-Methyl-5,6,7,8-tetrahydromethanopterin; Coenzyme B; 5-Amino-6-(1-D-ribitylamino)uracil; Coenzyme M 7-mercaptoheptanoylthreonine-phosphate heterodisulfide; 3-Sulfopyruvate; D-arabino-Hex-3-ulose 6-phosphate; (2R)-O-Phospho-3-sulfolactate; (2R)-3-Sulfolactate; S-(Hydroxymethyl)glutathione; (R)-(Homo)2-citrate; 2-Oxopimelate; 2-Oxosuberate; 7-Oxoheptanoic acid; 7-Mercaptoheptanoic acid; 7-Mercaptoheptanoylthreonine; (-)-threo-Iso(homo)2-citrate; (R)-(Homo)3-citrate; (-)-threo-Iso(homo)3-citrate; 5-Methyl-H4SPT; Tetrahydrosarcinapterin; Coenzyme F420-3; Coenzyme F420-1; Coenzyme F420-0; 7,8-Didemethyl-8-hydroxy-5-deazariboflavin; (2S)-Lactyl-2-diphospho-5'-guanosine; (2S)-2-Phospholactate; cis-(Homo)2-aconitate; cis-(Homo)3-aconitate; gamma-Glutamyltyramine; (5-Formylfuran-3-yl)methyl phosphate; [5-(Aminomethyl)furan-3-yl]methyl phosphate; [5-(Aminomethyl)furan-3-yl]methyl diphosphate; (4-{4-[2-(gamma-L-Glutamylamino)ethyl]phenoxymethyl}furan-2-yl)methanamine; 5-Amino-5-(4-hydroxybenzyl)-6-(D-ribitylimino)-5,6-dihydrouracil; Dehydro coenzyme F420-0; Enolpyruvoyl-2-diphospho-5'-guanosine

The pathway described above: Methane metabolism - Dissulfurimicrobium hydrothermale
KEGG pathway dhr00680
Class: Metabolism > Energy metabolism

Methane is metabolized principally by methanotrophs and methanogens in the global carbon cycle. Methanotrophs consume methane as the only source of carbon, while methanogens produce methane as a metabolic byproduct. Methylotrophs, which are microorganisms that can obtain energy for growth by oxidizing one-carbon compounds, such as methanol and methane, are situated between methanotrophs and methanogens. Methanogens can obtain energy for growth by converting a limited number of substrates to methane under anaerobic conditions. Three types of methanogenic pathways are known: CO2 to methane, methanol to methane, and acetate to methane. Methanogens use 2-mercaptoethanesulfonate (CoM; coenzyme M) as the terminal methyl carrier in methanogenesis and have four enzymes for CoM biosynthesis. Coenzyme B-Coenzyme M heterodisulfide reductase (Hdr), requiring for the final reaction steps of methanogenic pathway, is divided into two types: cytoplasmic HdrABC in most methanogens and membrane-bound HdrED in Methanosarcina species. In methanotrophs and methyltrophs methane is oxidized to form formaldehyde, which is at the diverging point for further oxidation to CO2 for energy source and assimilation for biosynthesis. There are three pathways that convert formaldehyde to C2 or C3 compounds: serine pathway, ribulose monophosphate pathway, and xylulose monophosphate pathway. The first two pathways are found in prokaryotes and the third is found in yeast. As a special case of methylotrophs, various amines can be used as carbon sources in trimethylamine metabolism.

## Related pathways
- Glycolysis / Gluconeogenesis; Pentose phosphate pathway; Glycine, serine and threonine metabolism; Lysine biosynthesis; Glyoxylate and dicarboxylate metabolism; Other carbon fixation pathways; Riboflavin metabolism; Folate biosynthesis; Nitrogen metabolism; Sulfur metabolism
